Streptomycin biosynthesis - Hydrogenovibrio thermophilus
KEGG pathway htr00521
Organism: Hydrogenovibrio thermophilus (Prokaryotes > Bacteria > other Gammaproteobacteria > Hydrogenovibrio)
Genes are placed on KEGG's reference pathway by orthology. The organism may not use every step.
Class: Metabolism > Biosynthesis of other secondary metabolites

Streptomycin is an aminocyclitol-aminoglycoside antibiotic produced by Streptomyces griseus. Streptomycin consists of aminocyclitol (streptidine), 6-deoxyhexose (streptose), and N-methyl-L-glucosamine moieties, which are formed by independent biosynthetic pathways. All of the moieties are derived from D-glucose. The streptidine moiety is synthesized via myo-inositol, which is then oxidized at C-1 and transaminated to give scyllo-inosamine. After phosphorylation, the compound is transamidinated by arginine. The same procedure is repeated at the C-3 position. The streptose moiety is made from D-glucose via a dTDP-glucose pathway. The exact biosynthetic route for the N-methyl-L-glucosamine moiety is unknown, though the biosynthetic gene cluster have been proposed.

dTDP-L-Rha biosynthesis, Glc-1P => dTDP-L-Rha (module M00793, complete in this genome):
(1) D-Glucose 1-phosphate => dTDP-glucose. dTTP + D-Glucose 1-phosphate <=> Diphosphate + dTDP-glucose (R02328, EC 2.7.7.24). Catalysed by glucose-1-phosphate thymidylyltransferase: rfbA (EPV75_08995).
(2) dTDP-glucose => dTDP-4-oxo-6-deoxy-D-glucose. dTDP-glucose <=> dTDP-4-oxo-6-deoxy-D-glucose + H2O (R06513, EC 4.2.1.46). Catalysed by dTDP-glucose 4,6-dehydratase: rfbB (EPV75_08980).
(3) dTDP-4-oxo-6-deoxy-D-glucose <=> dTDP-4-dehydro-beta-L-rhamnose (R06514, EC 5.1.3.13). Catalysed by dTDP-4-dehydrorhamnose 3,5-epimerase: rfbC (EPV75_08950), rfbC (EPV75_08990).
(4) dTDP-4-dehydro-beta-L-rhamnose => dTDP-L-rhamnose. dTDP-L-rhamnose + NADP+ <=> dTDP-4-dehydro-beta-L-rhamnose + NADPH + H+ (R02777, EC 1.1.1.133). Catalysed by dTDP-4-dehydrorhamnose reductase: rfbD (EPV75_08985).

Further reactions:
  D-Glucose 1-phosphate <=> D-Glucose 6-phosphate (R08639, EC 5.4.2.2). Catalysed by phosphoglucomutase: EPV75_11205; phosphomannomutase / phosphoglucomutase: EPV75_10510.
  1D-myo-Inositol 3-phosphate => myo-Inositol. 1D-myo-Inositol 3-phosphate + H2O <=> myo-Inositol + Orthophosphate (R01187, EC 3.1.3.25). Catalysed by myo-inositol-1(or 4)-monophosphatase: EPV75_03720, EPV75_05625.
  D-Glucose => D-Glucose 6-phosphate. ATP + D-Glucose <=> ADP + D-Glucose 6-phosphate (R00299, EC 2.7.1.2). Catalysed by glucokinase: glk (EPV75_03150).

Compounds on the reference map, across all species:
D-Glucose; D-Glucose 6-phosphate; D-Glucose 1-phosphate; myo-Inositol; Streptomycin; dTDP-4-dehydro-beta-L-rhamnose; 2,4,6/3,5-Pentahydroxycyclohexanone; dTDP-glucose; Streptidine 6-phosphate; Streptomycin 6-phosphate; 1-Amino-1-deoxy-scyllo-inositol; Dihydrostreptomycin 6-phosphate; 1-Amino-1-deoxy-scyllo-inositol 4-phosphate; 1-Guanidino-1-deoxy-scyllo-inositol 4-phosphate; 1D-1-Guanidino-3-amino-1,3-dideoxy-scyllo-inositol; dTDP-L-rhamnose; dTDP-L-dihydrostreptose; 1D-myo-Inositol 3-phosphate; 1-Guanidino-1-deoxy-scyllo-inositol; 1D-1-Guanidino-1-deoxy-3-dehydro-scyllo-inositol; O-(1->4)-alpha-L-Dihydrostreptosyl-streptidine 6-phosphate; NDP-N-methyl-L-glucosamine; N1-Amidinostreptamine 6-phosphate; dTDP-4-oxo-6-deoxy-D-glucose

Modules complete in this genome:
  dTDP-L-Rha biosynthesis, Glc-1P => dTDP-L-Rha (M00793)

Related pathways:
  Polyketide sugar unit biosynthesis
